# Secondary metabolism > phenolics > flavonoid biosynthesis > chalcones

Organism: Eucalyptus grandis
Source: MapMan bin assignment (PLAZA 5.0)

Secondary metabolism > phenolics > flavonoid biosynthesis > chalcones > chalcone synthase activity (11):
LOC104441585, LOC104417032, LOC104441583, Eucgr.L02670, Eucgr.K01974, LOC104419089, LOC104414362, LOC104427578, LOC104415137, LOC104414173, Eucgr.H00087

Identifier: 9.2.2.2
Parent bin: Secondary metabolism > phenolics > flavonoid biosynthesis
Child terms with annotated genes: Secondary metabolism > phenolics > flavonoid biosynthesis > chalcones > chalcone synthase activity (11)
